# Redox homeostasis > ascorbate-based redox regulation > ascorbate metabolism > L-galactose biosynthesis pathway > L-galactose dehydrogenase (GalDH)

Organism: Brassica napus
Source: MapMan bin assignment (PLAZA 5.0)

Genes assigned to this bin (4):
A03p62160, A08p17470, C03p86470, C07p59820

Identifier: 10.5.6.1.7
Parent bin: Redox homeostasis > ascorbate-based redox regulation > ascorbate metabolism > L-galactose biosynthesis pathway
